A KEGG organism pathway
Organism: Nestor notabilis (Kea) (Eukaryotes > Animals > Birds > Psittaciformes)
Derived from the reference map by orthology, which does not show that the pathway is active here.

Interactions and regulation (reference wiring, genes placed by orthology)
* DNAJC3 inhibits EIF2AK2.
* EIF2AK2 phosphorylates EIF2S1.
* TLR4 activates TICAM1.
* TICAM1 indirectly activates CHUK/IKBKB.
* CHUK/IKBKB phosphorylates NFKBIA.
* NFKBIA dissociates from NFKB1.
* NFKB1 induces expression of 104403914 [IL1B], IL6, IL12A/IL12B, 104407495 [IL8]/104407496 [IL8]/104407500 [IL8], CCL5, 104411022 [IFNA] and 104400091 [IFNB].
* TLR7 activates MYD88.
* MYD88 activates IRAK4.
* IRAK4 activates CHUK/IKBKB and CHUK.
* TLR3 activates TICAM1.
* IFIH1 activates MAVS.
* MAVS indirectly activates CHUK/IKBKB.
* MAVS activates TRAF3.
* TRAF3 activates the complex of TBK1 + IKBKE.
* CALCOCO2 inhibits TBK1.
* 104411022 [IFNA] activates IFNAR1/IFNAR2.
* IFNAR1/IFNAR2 binds JAK1/TYK2.
* JAK1/TYK2 activates STAT1 by phosphorylation.
* 104400091 [IFNB] activates IFNAR1/IFNAR2.
* IFNG activates IFNGR1/IFNGR2.
* IFNGR1/IFNGR2 binds JAK1.
* JAK1 activates STAT1 by phosphorylation.
* 104399235 [CASP1] indirectly activates 104403914 [IL1B] and IL18.
* PIK3R3 group (PIK3R3, PIK3R1, PIK3CB, PIK3CD, PIK3CA, 104413180 [PIK3R1_2_3]) activates Phosphatidylinositol-3,4,5-trisphosphate.
* Phosphatidylinositol-3,4,5-trisphosphate activates 104404908 [AKT]/104405182 [AKT]/104408229 [AKT].
* FASLG/104406980 [TNFSF6] activates FAS.
* FAS activates the complex of FADD + TRADD.
* The complex of FADD + TRADD activates CASP8/104406622 [CASP8].
* CASP8/104406622 [CASP8] activates BID and CASP3.
* BID activates BAK1.
* BAK1 activates 104398994 [CYC]/104409751 [CYC].
* 104398994 [CYC]/104409751 [CYC] activates 104401644 [CASP9].
* 104401644 [CASP9] activates CASP3.
* RSAD2 inhibits FDPS.
* APAF1 activates 104401644 [CASP9].
* 104408442 [PRKCA] indirectly activates RAF1.
* RAF1 activates MAP2K1/MAP2K2 by phosphorylation.
* MAP2K1/MAP2K2 activates 104408030 [ERK] by phosphorylation.

Genes
* PLG (104408518): plasminogen [K01315; EC 3.4.21.7]
* 104408519: plasminogen-like [K01315; EC 3.4.21.7]
* 104400607: trypsin I-P1-like [K01312; EC 3.4.21.4]
* 104411093: kallikrein-14-like [K01312; EC 3.4.21.4]
* TMPRSS2 (104411463): transmembrane protease serine 2 [K09633; EC 3.4.21.122]
* TMPRSS4 (104401842): LOW QUALITY PROTEIN: transmembrane protease serine 4 [K09635; EC 3.4.21.-]
* 104405779: protein kinase C beta type [K19662; EC 2.7.11.13]
* RNASEL (104413072): LOW QUALITY PROTEIN: 2-5A-dependent ribonuclease [K01165]
* DNAJC3 (104413656): LOW QUALITY PROTEIN: dnaJ homolog subfamily C member 3 [K09523]
* EIF2AK2 (104408561): interferon-induced, double-stranded RNA-activated protein kinase [K16195; EC 2.7.11.1]
* EIF2S1 (104400216): eukaryotic translation initiation factor 2 subunit 1 [K03237]
* TRIM25 (104401245): E3 ubiquitin/ISG15 ligase TRIM25 [K10652; EC 2.3.2.27]
* IFIH1 (104399417): interferon-induced helicase C domain-containing protein 1 [K12647; EC 5.6.2.6]
* NLRX1 (104405302): NLR family member X1 [K12653]
* MAVS (104409820): mitochondrial antiviral-signaling protein [K12648]
* CHUK (104406104): LOW QUALITY PROTEIN: inhibitor of nuclear factor kappa-B kinase subunit alpha [K04467; EC 2.7.11.10]
* IKBKB (104399565): inhibitor of nuclear factor kappa-B kinase subunit beta [K07209; EC 2.7.11.10]
* NFKBIA (104404537): NF-kappa-B inhibitor alpha [K04734]
* NFKB1 (104401714): nuclear factor NF-kappa-B p105 subunit [K02580]
* CALCOCO2 (104401440): calcium-binding and coiled-coil domain-containing protein 2 [K21348]
* TLR3 (104405199): toll-like receptor 3 [K05401]
* TICAM1 (104400449): LOW QUALITY PROTEIN: TIR domain-containing adapter molecule 1 [K05842]
* TRAF3 (104408547): TNF receptor-associated factor 3 [K03174]
* TBK1 (104399433): serine/threonine-protein kinase TBK1 [K05410; EC 2.7.11.10]
* IKBKE (104413523): inhibitor of nuclear factor kappa-B kinase subunit epsilon [K07211; EC 2.7.11.10]
* CREBBP (104401705): LOW QUALITY PROTEIN: CREB-binding protein [K04498; EC 2.3.1.48]
* EP300 (104406465): LOW QUALITY PROTEIN: histone acetyltransferase p300 [K04498; EC 2.3.1.48]
* TLR4 (104405963): toll-like receptor 4 [K10160]
* TLR7 (104409939): toll-like receptor 7 [K05404]
* MYD88 (104410125): myeloid differentiation primary response protein MyD88 [K04729]
* IRAK4 (104399643): interleukin-1 receptor-associated kinase 4 [K04733; EC 2.7.11.1]
* 104403914: interleukin-1 receptor antagonist protein-like [K04519]
* IL6 (104411997): LOW QUALITY PROTEIN: interleukin-6 [K05405]
* IL12A (104412611): interleukin-12 subunit alpha [K05406]
* IL12B (104407355): interleukin-12 subunit beta [K05425]
* 104407495: interleukin-8-like [K10030]
* 104407496: interleukin-8-like [K10030]
* 104407500: interleukin-8-like [K10030]
* CCL5 (104407105): C-C motif chemokine 5 [K12499]
* 104411022: interferon beta-like [K05414]
* 104400091: interferon-like [K05415]
* IFNAR1 (104409213): interferon alpha/beta receptor 1 [K05130]
* IFNAR2 (104407035): interferon alpha/beta receptor 2 [K05131]
* JAK1 (104411815): tyrosine-protein kinase JAK1 isoform X1 [K11217; EC 2.7.10.2]
* TYK2 (104404294): non-receptor tyrosine-protein kinase TYK2 [K11219; EC 2.7.10.2]
* STAT1 (104413420): signal transducer and activator of transcription 1-alpha/beta isoform X1 [K11220]
* 104400002: interferon-induced GTP-binding protein Mx-like [K14754]
* ADAR (104404326): double-stranded RNA-specific adenosine deaminase [K12968; EC 3.5.4.37]
* IFNG (104405137): interferon gamma [K04687]
* IFNGR1 (104402682): LOW QUALITY PROTEIN: interferon gamma receptor 1 [K05132]
* IFNGR2 (104403388): interferon gamma receptor 2 [K05133]
* CIITA (104411987): LOW QUALITY PROTEIN: MHC class II transactivator [K08060; EC 2.7.11.1]
* 104399235: caspase-1-like [K01370; EC 3.4.22.36]
* IL18 (104411799): interleukin-18 [K05482]
* PIK3R3 (104403579): phosphatidylinositol 3-kinase regulatory subunit gamma [K02649]
* PIK3R1 (104410866): phosphatidylinositol 3-kinase regulatory subunit alpha isoform X1 [K02649]
* 104413180: LOW QUALITY PROTEIN: phosphatidylinositol 3-kinase regulatory subunit beta-like [K02649]
* PIK3CB (104399557): phosphatidylinositol 4,5-bisphosphate 3-kinase catalytic subunit beta isoform isoform X1 [K00922; EC 2.7.1.153]
* PIK3CD (104404492): phosphatidylinositol 4,5-bisphosphate 3-kinase catalytic subunit delta isoform [K00922; EC 2.7.1.153]
* PIK3CA (104408510): LOW QUALITY PROTEIN: phosphatidylinositol 4,5-bisphosphate 3-kinase catalytic subunit alpha isoform [K00922; EC 2.7.1.153]
* 104404908: LOW QUALITY PROTEIN: RAC-beta serine/threonine-protein kinase-like [K04456; EC 2.7.11.1]
* 104405182: RAC-alpha serine/threonine-protein kinase [K04456; EC 2.7.11.1]
* 104408229: RAC-gamma serine/threonine-protein kinase-like [K04456; EC 2.7.11.1]
* 104407973: LOW QUALITY PROTEIN: G1/S-specific cyclin-D3-like [K10152]
* 104412454: cyclin-dependent kinase 6 [K02091; EC 2.7.11.22]
* 104408595: LOW QUALITY PROTEIN: tumor necrosis factor ligand superfamily member 10-like [K04721]
* 104406980: tumor necrosis factor ligand superfamily member 6-like [K04389]
* FASLG (104407830): tumor necrosis factor ligand superfamily member 6 [K04389]
* FAS (104413443): LOW QUALITY PROTEIN: tumor necrosis factor receptor superfamily member 6 [K04390]
* 104401498: LOW QUALITY PROTEIN: tumor necrosis factor receptor superfamily member 1A-like [K03158]
* TRADD (104410165): tumor necrosis factor receptor type 1-associated DEATH domain protein [K03171]
* FADD (104399843): FAS-associated death domain protein [K02373]
* 104406622: caspase-8-like [K04398; EC 3.4.22.61]
* CASP8 (104409396): caspase-8 [K04398; EC 3.4.22.61]
* BID (104405887): BH3-interacting domain death agonist [K04726]
* BAK1 (104411471): bcl-2 homologous antagonist/killer [K14021]
* VDAC1 (104400318): voltage-dependent anion-selective channel protein 1 [K05862]
* 104400788: ADP/ATP translocase 2 [K05863]
* 104401806: ADP/ATP translocase 1-like [K05863]
* 104403251: ADP/ATP translocase 3-like [K05863]
* 104398994: cytochrome c-like [K08738]
* 104409751: cytochrome c [K08738]
* APAF1 (104412664): apoptotic protease-activating factor 1 [K02084]
* 104401644: caspase-9-like [K04399; EC 3.4.22.62]
* CASP3 (104403122): caspase-3 [K02187; EC 3.4.22.56]
* CPSF4 (104401665): cleavage and polyadenylation specificity factor subunit 4 [K14404]
* PABPN1L (104411897): embryonic polyadenylate-binding protein 2 [K14396]
* 104398992: NTF2-related export protein 2 [K14285]
* RAE1 (104399230): mRNA export factor [K14298]
* 104412880: LOW QUALITY PROTEIN: nuclear pore complex protein Nup98-Nup96-like [K14297]
* RSAD2 (104404269): radical S-adenosyl methionine domain-containing protein 2 [K15045]
* FDPS (104409774): farnesyl pyrophosphate synthase [K00787; EC 2.5.1.1, 2.5.1.10]
* 104408442: protein kinase C alpha type [K02677; EC 2.7.11.13]
* RAF1 (104411647): RAF proto-oncogene serine/threonine-protein kinase isoform X1 [K04366; EC 2.7.11.1]
* MAP2K1 (104408199): dual specificity mitogen-activated protein kinase kinase 1 [K04368; EC 2.7.12.2]
* MAP2K2 (104404578): dual specificity mitogen-activated protein kinase kinase 2 [K04369; EC 2.7.12.2]
* 104408030: LOW QUALITY PROTEIN: mitogen-activated protein kinase 1-like [K04371; EC 2.7.11.24]
* 104401036: actin, cytoplasmic 1 isoform X1 [K05692]
* 104405778: actin, cytoplasmic type 5-like isoform X1 [K05692]
* 104411882: ras-related protein Rab-11A-like [K07904]
* RAB11A (104413034): ras-related protein Rab-11A [K07904]
* RAB11B (104400935): ras-related protein Rab-11B [K07905]
* XPO1 (104399572): exportin-1 [K14290]
* KPNA1 (104410807): importin subunit alpha-5 [K23940]
* KPNA2 (104406353): importin subunit alpha-1 [K15043]
* 104406719: importin subunit alpha-1-like [K15043]
* KPNA6 (104401754): importin subunit alpha-7 [K15042]
* KPNA5 (104410095): importin subunit alpha-6 isoform X1 [K15042]

This pathway is Influenza A - Nestor notabilis (Kea).
KEGG pathway nnt05164
Class: Human Diseases > Infectious disease: viral

Influenza is a contagious respiratory disease caused by influenza virus infection. Influenza A virus is responsible for both annual seasonal epidemics and periodic worldwide pandemics. Novel strains that cause pandemics arise from avian influenza virus by genetic reassortment among influenza viruses and two surface glycoproteins HA and NA form the basis of serologically distinct virus types. The innate immune system recognizes invaded virus through multiple mechanisms. Viral non-structural NS1 protein is a multifunctional virulence factor that interfere IFN-mediated antiviral response. It inhibits IFN production by blocking activation of transcription factors such as NF-kappa B and IRF3. NS1 further inhibits the activation of IFN-induced antiviral genes. PB1-F2 protein is another virulence factor that induce apoptosis of infected cells, which results in life-threatening bronchiolitis.
